MapMan bin: Cell cycle organisation > cell cycle control > cyclin-dependent regulation > cyclin activities > cyclin (CYCD)
Species: Miscanthus sinensis
Database: MapMan bin assignment (PLAZA 5.0)
Identifier: 13.1.1.1.4
Parent bin: Cell cycle organisation > cell cycle control > cyclin-dependent regulation > cyclin activities

Genes assigned to this bin (25):
Misin01G151800, Misin01G329500, Misin01G446700, Misin02G144000, Misin02G322900, Misin02G422900, Misin03G115000, Misin03G158800, Misin03G197500, Misin03G329300, Misin03G336300, Misin04G136300, Misin04G212400, Misin04G319500, Misin04G360200, Misin07G280200, Misin07G470500, Misin08G023400, Misin09G163300, Misin13G139800, Misin14G139500, Misin15G158400, Misin18G094800, Misin19G095100, MisinT356600
